Organism: Rattus norvegicus

Inferred computationally, by protein orthology, from the curated human pathway; names of forms and residue numbers follow that pathway's proteins.

Steps (the source gives no order):

1. TFAP2A binds TFAP2C
TFAP2A + TFAP2C => TFAP2A:TFAP2C
Takes place in: nucleoplasm
Where:
  TFAP2A:TFAP2C = complex of TFAP2A, TFAP2C
Evidence (PubMed): 2010091, 8895516, 1998122

2. TFAP2A binds TFAP2B
TFAP2A + TFAP2B => TFAP2A:TFAP2B
Takes place in: nucleoplasm
Where:
  TFAP2A:TFAP2B = complex of TFAP2A, TFAP2B
Evidence (PubMed): 2010091, 8895516, 1998122

Members (3): Tfap2a, Tfap2b, Tfap2c

Pathway: Specification of the neural plate border
Reactome R-RNO-9834899; GO: neural plate pattern specification (GO:0060896)

Parent pathway: Gastrulation

Evidence (PubMed): 19736322, 30576078, 23939346, 35760729, 29852131, 31470291, 28352644, 28621417, 26839343, 32950922, 25564621, 35787974, 33364980, 26952139, 25903629, 22103410